Redox homeostasis > enzymatic reactive oxygen scavenging > catalase
Triticum turgidum, MapMan bin assignment (PLAZA 5.0)

Identifier: 10.2.2
Parent bin: Redox homeostasis > enzymatic reactive oxygen scavenging

Genes assigned to this bin (6):
TRITD4Bv1G185220 TRITD5Av1G239720 TRITD6Av1G007920 TRITD6Bv1G012280 TRITD7Av1G275660 TRITD7Bv1G229480
